One subsystem of 244292.6 (emmamglass/ProbioticsAndWomensHealth), a genome-scale metabolic model of Mycobacterium nebraskense: 3 reactions and 8 genes.
The model file names no subsystems; reactions are grouped by the subsystem or pathway that their identifiers have in BiGG, VMH, KEGG or MetaCyc, so a group may be only a fragment of its pathway.
Identifiers like vir:X953_15095 are KEGG genes, often of other species, which seem to stand in for this genome's matching genes.

reaction | equation | compartment | EC | gene rule | PMID
Sulfatide sulfohydrolase | Sulfatide + H2O <=> Cerebroside + Sulfate + H+ | cytosol | 3.1.6.1, 3.1.6.8 | vir:X953_15095 or fmr:Fuma_05626 or hrr:HZS55_14630 or plw:D5F53_27840 or slx:SLAV_14840 or pvo:PVOR_03948 | -
Digalactosylceramide galactohydrolase | Digalactosylceramide + H2O <=> beta D-Galactose + Cerebroside | cytosol | 3.2.1.22 | kit:CFP65_0498 | -
N-Acylsphingosine amidohydrolase | Ceramide + H2O <=> Sphingoid + Fatty acid | cytosol | 3.5.1.23 | nfr:ERS450000_03561 | -

Genes: vir:X953_15095, fmr:Fuma_05626, hrr:HZS55_14630, plw:D5F53_27840, slx:SLAV_14840, pvo:PVOR_03948, kit:CFP65_0498, nfr:ERS450000_03561

Subsystem: Sphingolipid metabolism